Organism: Papaver somniferum

Inferred computationally, by protein orthology, from the curated rice pathway; names of forms and residue numbers follow that pathway's proteins.

Steps in order:

1. ent-copalyl diphosphate synthase
Reaction: geranylgeranyl diphosphate -> ent-copalyl diphosphate
Takes place in: plastid stroma
Catalysed by: LOC113350098 [chloroplast], ent-copalyl diphosphate synthase activity (EC 5.5.1.13)
Where:
  geranylgeranyl diphosphate = 2-trans,6-trans,10-trans-geranylgeranyl diphosphate
  ent-copalyl diphosphate = 5beta,9alpha,10alpha-labda-8(20),13-dien-15-yl diphosphate
Next: step 2

2. Ent-kaurene synthase
Reaction: ent-copalyl diphosphate [plastid stroma] -> PPi [chloroplast] + ent-kaur-16-ene [plastid stroma]
Catalysed by: C5167_019030 [chloroplast], ent-kaurene synthase activity (EC 4.2.3.19)
Where:
  ent-kaur-16-ene = ent-kaurene

Genes (2): C5167_019030, LOC113350098

Pathway: Ent-kaurene biosynthesis
Plant Reactome R-PSO-1119348; GO: ent-kaurene biosynthetic process (GO:0033332)

Part of: Secondary metabolism